MapMan bin: Phytohormone action > brassinosteroid > conjugation and degradation > brassinosteroid hydroxylase (CYP72B)
Species: Salvia bowleyana
Database: MapMan bin assignment (PLAZA 5.0)
Identifier: 11.3.3.2
Parent bin: Phytohormone action > brassinosteroid > conjugation and degradation

Genes assigned to this bin (2):
- SalBow2G0556
- SalBow2G1042
